Glycolysis in Lentilactobacillus curieae

Class: Carbohydrate degradation. Proteins placed by automatic annotation (unreviewed entries).

Sub-pathway: D-glyceraldehyde 3-phosphate and glycerone phosphate from D-glucose
Step 2 of 4: glucose-6-phosphate isomerase (EC 5.3.1.9). Genes: pgi (PL11_000045, A0A1S6QFR2), pgi (PL11_001525, A0A1S6QGE0)
  alpha-D-glucose 6-phosphate = beta-D-fructose 6-phosphate [RHEA:11816]

Sub-pathway: D-glyceraldehyde 3-phosphate from glycerone phosphate
Step 1 of 1: triose-phosphate isomerase (EC 5.3.1.1). Genes: tpiA (PL11_007995, A0A1S6QJR9)
  D-glyceraldehyde 3-phosphate = dihydroxyacetone phosphate [RHEA:18585]

Sub-pathway: pyruvate from D-glyceraldehyde 3-phosphate
Step 2 of 5: phosphoglycerate kinase (EC 2.7.2.3). Genes: pgk (PL11_007990, A0A1S6QJS5)
  (2R)-3-phosphoglycerate + ATP = (2R)-3-phospho-glyceroyl phosphate + ADP [RHEA:14801]
Step 3 of 5: phosphoglycerate mutase (2,3-diphosphoglycerate-dependent) (EC 5.4.2.11); phosphoglycerate mutase (2,3-diphosphoglycerate-independent) (EC 5.4.2.12). Genes: gpmA (PL11_001575, A0A1S6QGF0), gpmA (PL11_007575, A0A1S6QJJ6)
  (2R)-2-phosphoglycerate = (2R)-3-phosphoglycerate [RHEA:15901]
Step 4 of 5: phosphopyruvate hydratase (EC 4.2.1.11). Genes: eno (PL11_008000, A0A1S6QJV0)
  (2R)-2-phosphoglycerate = phosphoenolpyruvate + H2O [RHEA:10164]
Step 5 of 5: pyruvate kinase (EC 2.7.1.40). Genes: PL11_009325 (A0A1S6QKE3)
  pyruvate + ATP = phosphoenolpyruvate + ADP + H(+) [RHEA:18157]
